Pyrimidine metabolism - Amedibacterium intestinale JCM 30884
KEGG pathway aarg00240
Organism: Amedibacterium intestinale JCM 30884 (Prokaryotes > Bacteria > other Bacillota > Amedibacterium)
Derived from the reference map by orthology, which does not show that the pathway is active here.
Class: Metabolism > Nucleotide metabolism

De novo pyrimidine biosynthesis, glutamine (+ PRPP) => UMP (module M00051, partly present):
1) L-Glutamine => Carbamoyl phosphate. 2 ATP + L-Glutamine + HCO3- + H2O <=> 2 ADP + Orthophosphate + L-Glutamate + Carbamoyl phosphate (R00575, EC 6.3.5.5). Catalysed by carbamoyl-phosphate synthase large subunit: carB (Aargi30884_09510); carbamoyl-phosphate synthase small subunit: carA (Aargi30884_09520).
2) Carbamoyl phosphate => N-Carbamoyl-L-aspartate. Carbamoyl phosphate + L-Aspartate <=> Orthophosphate + N-Carbamoyl-L-aspartate (R01397, EC 2.1.3.2). Catalysed by aspartate carbamoyltransferase catalytic subunit: pyrB (Aargi30884_09580).
3) N-Carbamoyl-L-aspartate <=> (S)-Dihydroorotate. (S)-Dihydroorotate + H2O <=> N-Carbamoyl-L-aspartate (R01993, EC 3.5.2.3). Catalysed by dihydroorotase: pyrC (Aargi30884_09570).
4) (S)-Dihydroorotate <=> Orotate. (S)-Dihydroorotate + NAD+ <=> Orotate + H+ + NADH (R01869, EC 1.3.1.14). Catalysed by dihydroorotate dehydrogenase electron transfer subunit: pyrK (Aargi30884_09560); dihydroorotate dehydrogenase (NAD+) catalytic subunit: pyrD (Aargi30884_09550).
5) Orotate + 5-Phospho-alpha-D-ribose 1-diphosphate <=> Orotidine 5'-phosphate. Orotidine 5'-phosphate + Diphosphate <=> Orotate + 5-Phospho-alpha-D-ribose 1-diphosphate (R01870, EC 2.4.2.10). Catalysed by orotate phosphoribosyltransferase: pyrE (Aargi30884_09530).
6) Orotidine 5'-phosphate => UMP. Orotidine 5'-phosphate <=> UMP + CO2 (R00965, EC 4.1.1.23). Catalysed by orotidine-5'-phosphate decarboxylase: pyrF (Aargi30884_09540).

Pyrimidine deoxyribonucleotide biosynthesis, UDP => dTTP (module M00938, partly present):
1) UDP => dUDP. dUDP + Thioredoxin disulfide + H2O <=> Thioredoxin + UDP (R02018, EC 1.17.4.1). Catalysed by ribonucleoside-diphosphate reductase alpha chain: Aargi30884_21890; ribonucleoside-diphosphate reductase beta chain: nrdB (Aargi30884_21880).
2) dUDP <=> dUTP. Reaction R02331. No gene is listed for this step.
3) dUTP => dUMP. dUTP + H2O <=> dUMP + Diphosphate (R02100, EC 3.6.1.23). Catalysed by dUTP diphosphatase: dut (Aargi30884_09380).
4) dUMP => dTMP. Reaction R02101 or R06613. No gene is listed for this step.
5) dTMP => dTDP. ATP + dTMP <=> ADP + dTDP (R02094, EC 2.7.4.9). Catalysed by dTMP kinase: tmk (Aargi30884_21290).
6) dTDP <=> dTTP. Reaction R02093. No gene is listed for this step.

Further reactions:
* UMP <=> UDP. ATP + UMP <=> ADP + UDP (R00158, EC 2.7.4.22). Catalysed by uridylate kinase: pyrH (Aargi30884_06920).
* Uracil => UMP. UMP + Diphosphate <=> Uracil + 5-Phospho-alpha-D-ribose 1-diphosphate (R00966, EC 2.4.2.9). Catalysed by uracil phosphoribosyltransferase: upp (Aargi30884_23280); pyrimidine operon attenuation protein / uracil phosphoribosyltransferase: pyrR (Aargi30884_25850).
* UMP => Uridine. UMP + H2O <=> Uridine + Orthophosphate (R00963, EC 3.1.3.5). Catalysed by 5'-nucleotidase: Aargi30884_05360.
* Uridine => UMP. ATP + Uridine <=> ADP + UMP (R00964, EC 2.7.1.48). Catalysed by uridine kinase: udk (Aargi30884_03790), Aargi30884_10200.
* Uridine => UMP. UTP + Uridine <=> UDP + UMP (R00967). Catalysed by uridine kinase: udk, Aargi30884_10200.
* Uridine => UMP. GTP + Uridine <=> GDP + UMP (R00968, EC 2.7.1.48). Catalysed by uridine kinase: udk, Aargi30884_10200.
* Uridine => UMP. ITP + Uridine <=> IDP + UMP (R00970). Catalysed by uridine kinase: udk, Aargi30884_10200.
* Uridine <=> Uracil. Uridine + Orthophosphate <=> Uracil + alpha-D-Ribose 1-phosphate (R01876, EC 2.4.2.2). Catalysed by pyrimidine-nucleoside phosphorylase: pdp (Aargi30884_06370).
* Uridine => UMP. dGTP + Uridine <=> dGDP + UMP (R01880). Catalysed by uridine kinase: udk, Aargi30884_10200.
* Uridine => UMP. dTTP + Uridine <=> dTDP + UMP (R02097). Catalysed by uridine kinase: udk, Aargi30884_10200.
* Uridine => UMP. dCTP + Uridine <=> dCDP + UMP (R02327). Catalysed by uridine kinase: udk, Aargi30884_10200.
* Uridine => UMP. dUTP + Uridine <=> dUDP + UMP (R02332). Catalysed by uridine kinase: udk, Aargi30884_10200.
* dUMP => dUDP. ATP + dUMP <=> ADP + dUDP (R02098, EC 2.7.4.9). Catalysed by dTMP kinase: tmk.
* dUMP => Deoxyuridine. dUMP + H2O <=> Deoxyuridine + Orthophosphate (R02102, EC 3.1.3.5). Catalysed by 5'-nucleotidase: Aargi30884_05360.
* Deoxyuridine => dUMP. ATP + Deoxyuridine <=> ADP + dUMP (R02099, EC 2.7.1.21). Catalysed by thymidine kinase: tdk (Aargi30884_19270).
* Deoxyuridine <=> Uracil. Deoxyuridine + Orthophosphate <=> Uracil + 2-Deoxy-D-ribose 1-phosphate (R02484, EC 2.4.2.2). Catalysed by pyrimidine-nucleoside phosphorylase: pdp.
* dTMP => Thymidine. dTMP + H2O <=> Thymidine + Orthophosphate (R01569, EC 3.1.3.5). Catalysed by 5'-nucleotidase: Aargi30884_05360.
* Thymidine => dTMP. ATP + Thymidine <=> ADP + dTMP (R01567, EC 2.7.1.21). Catalysed by thymidine kinase: tdk.
* Thymidine <=> Thymine + 2-Deoxy-D-ribose 1-phosphate. Thymidine + Orthophosphate <=> Thymine + 2-Deoxy-D-ribose 1-phosphate (R01570, EC 2.4.2.2). Catalysed by pyrimidine-nucleoside phosphorylase: pdp.
* dTTP => dTMP. dTTP + H2O <=> dTMP + Diphosphate (R11323, EC 3.6.1.-). Catalysed by nucleoside triphosphate pyrophosphatase: maf (Aargi30884_27460).
* UTP => UMP. UTP + H2O <=> UMP + Diphosphate (R00662, EC 3.6.1.-). Catalysed by nucleoside triphosphate pyrophosphatase: maf.
* UTP => dUTP. UTP + Formate <=> dUTP + CO2 + H2O (R11635, EC 1.1.98.6). Catalysed by ribonucleoside-triphosphate reductase (formate): nrdD_1 (Aargi30884_10550), nrdD_2 (Aargi30884_26700).
* CTP => CMP. CTP + H2O <=> CMP + Diphosphate (R00515, EC 3.6.1.-). Catalysed by nucleoside triphosphate pyrophosphatase: maf.
* Cytosine <=> Cytidine. Cytidine + Orthophosphate <=> Cytosine + alpha-D-Ribose 1-phosphate (R02296, EC 2.4.2.2). Catalysed by pyrimidine-nucleoside phosphorylase: pdp.
* Cytidine => CMP. ATP + Cytidine <=> ADP + CMP (R00513, EC 2.7.1.48). Catalysed by uridine kinase: udk, Aargi30884_10200.
* CMP => Cytidine. CMP + H2O <=> Cytidine + Orthophosphate (R00511, EC 3.1.3.5). Catalysed by 5'-nucleotidase: Aargi30884_05360.
* Cytidine => CMP. UTP + Cytidine <=> UDP + CMP (R00516). Catalysed by uridine kinase: udk, Aargi30884_10200.
* CMP <=> CDP. ATP + CMP <=> ADP + CDP (R00512, EC 2.7.4.25). Catalysed by CMP/dCMP kinase: cmk (Aargi30884_05030).
* CDP => dCDP. dCDP + Thioredoxin disulfide + H2O <=> Thioredoxin + CDP (R02024, EC 1.17.4.1). Catalysed by ribonucleoside-diphosphate reductase alpha chain: Aargi30884_21890; ribonucleoside-diphosphate reductase beta chain: nrdB.
* dCMP => dUMP. dCMP + H2O <=> dUMP + Ammonia (R01663, EC 3.5.4.12). Catalysed by dCMP deaminase: Aargi30884_09250.
* dCMP => Deoxycytidine. dCMP + H2O <=> Deoxycytidine + Orthophosphate (R01664, EC 3.1.3.5). Catalysed by 5'-nucleotidase: Aargi30884_05360.
* dCMP <=> dCDP. ATP + dCMP <=> ADP + dCDP (R01665, EC 2.7.4.25). Catalysed by CMP/dCMP kinase: cmk.
* Deoxycytidine => Deoxyuridine. Deoxycytidine + H2O <=> Deoxyuridine + Ammonia (R02485, EC 3.5.4.5). Catalysed by cytidine deaminase: Aargi30884_04780.
* Cytidine => CMP. GTP + Cytidine <=> GDP + CMP (R00517, EC 2.7.1.48). Catalysed by uridine kinase: udk, Aargi30884_10200.
* Cytidine => CMP. dATP + Cytidine <=> dADP + CMP (R01548). Catalysed by uridine kinase: udk, Aargi30884_10200.
* Cytidine => Uridine. Cytidine + H2O <=> Uridine + Ammonia (R01878, EC 3.5.4.5). Catalysed by cytidine deaminase: Aargi30884_04780.
* Cytidine => CMP. dGTP + Cytidine <=> dGDP + CMP (R02091). Catalysed by uridine kinase: udk, Aargi30884_10200.
* Cytidine => CMP. dCTP + Cytidine <=> dCDP + CMP (R02371). Catalysed by uridine kinase: udk, Aargi30884_10200.
* Cytidine => CMP. dUTP + Cytidine <=> dUDP + CMP (R02372). Catalysed by uridine kinase: udk, Aargi30884_10200.
* CTP => dCTP. CTP + Formate <=> dCTP + CO2 + H2O (R11636, EC 1.1.98.6). Catalysed by ribonucleoside-triphosphate reductase (formate): nrdD_1, nrdD_2.
* 2',3'-Cyclic UMP => 3'-UMP. 2',3'-Cyclic UMP + H2O <=> 3'-UMP (R03538, EC 3.1.4.16). Catalysed by 2',3'-cyclic-nucleotide 2'-phosphodiesterase: ymdB (Aargi30884_07310).
* 2',3'-Cyclic CMP => 3'-CMP. 2',3'-Cyclic CMP + H2O <=> 3'-CMP (R03929, EC 3.1.4.16). Catalysed by 2',3'-cyclic-nucleotide 2'-phosphodiesterase: ymdB.
